Clusters of the STRING functional association network
Organism: Clostridium ljungdahlii DSM 13528

Mixed, incl. Spermidine metabolic process: ADK14901.1, ADK14902.1, ADK14903.1, ADK14904.1, ADK14905.1
Mixed, incl. Nucleotide biosynthesis, and Regulation of small molecule metabolic process: prs, gcaD, spoVG, ADK17190.1, ADK17192.1
Mixed, incl. Bacterial microcompartment, and Iron-type alcohol dehydrogenase-like: ADK13780.1, ADK14255.1, ADK14256.1, ADK14257.1, eutT1, eutJ1, ADK14260.1, eutN1, eutQ1, ADK14263.1, ADK14264.1, pduL1, ADK14266.1, ADK14267.1, ADK14718.1, ADK14719.1, ADK14742.1, ADK14743.1, ADK14744.1, ADK14746.1, ADK14747.1, ADK14748.1, ADK14855.1, ADK14856.1, ADK14909.1, ADK15337.1, adh1, ADK16115.1, ADK16916.1, 4hbD, ADK16990.1, ADK16991.1, ADK16994.1, ADK16995.1, pduL2, ADK16997.1, ADK16998.1, eutQ2, ADK17000.1, ADK17001.1, eutN2, ADK17003.1, eutJ2, eutT2, pflA2, pflB3, ADK17008.1, ADK17009.1, ADK17010.1, ADK17011.1, ADK17012.1, ADK17013.1, ADK17014.1, adh2
Bacterial microcompartment, and Iron-type alcohol dehydrogenase-like: ADK13780.1, ADK14255.1, ADK14256.1, ADK14257.1, eutT1, eutJ1, ADK14260.1, eutN1, eutQ1, ADK14263.1, ADK14264.1, pduL1, ADK14266.1, ADK14267.1, ADK14855.1, ADK14856.1, ADK14909.1, ADK15337.1, adh1, ADK16115.1, ADK16916.1, 4hbD, ADK16990.1, ADK16991.1, ADK16994.1, ADK16995.1, pduL2, ADK16997.1, ADK16998.1, eutQ2, ADK17000.1, ADK17001.1, eutN2, ADK17003.1, eutJ2, eutT2, pflA2, pflB3, ADK17008.1, ADK17009.1, ADK17010.1, ADK17011.1, ADK17012.1, ADK17013.1, ADK17014.1, adh2
Bacterial microcompartment, and Ethanolamine catabolic process: ADK13780.1, ADK14255.1, ADK14256.1, ADK14257.1, eutT1, eutJ1, ADK14260.1, eutN1, eutQ1, ADK14263.1, ADK14264.1, pduL1, ADK14266.1, ADK14267.1, ADK14855.1, ADK14856.1, ADK15337.1, ADK16115.1, ADK16990.1, ADK16994.1, ADK16995.1, pduL2, ADK16998.1, eutQ2, ADK17000.1, ADK17001.1, eutN2, ADK17003.1, eutJ2, eutT2, pflA2, pflB3, ADK17009.1, ADK17010.1, ADK17011.1, ADK17012.1, ADK17013.1, ADK17014.1
Bacterial microcompartment, and Ethanolamine catabolic process: ADK14256.1, ADK14257.1, eutT1, eutJ1, ADK14260.1, eutN1, eutQ1, ADK14263.1, ADK14264.1, pduL1, ADK14266.1, ADK14267.1, ADK16990.1, eutQ2, ADK17000.1, ADK17001.1, eutN2, ADK17003.1, eutJ2, eutT2, pflA2, pflB3, ADK17009.1, ADK17010.1, ADK17011.1, ADK17012.1, ADK17013.1, ADK17014.1
Mixed, incl. Ethanolamine metabolic process, and Bacterial microcompartment: ADK16990.1, eutQ2, ADK17000.1, ADK17001.1, eutN2, ADK17003.1, eutJ2, eutT2, pflA2, pflB3, ADK17011.1, ADK17012.1, ADK17013.1, ADK17014.1
Mixed, incl. BssD/PflA/YjjW, and Glycine radical: ADK16990.1, pflA2, pflB3, ADK17011.1, ADK17012.1, ADK17013.1, ADK17014.1
Mixed, incl. Ethanolamine metabolic process, and Acetate kinase EutQ: eutQ2, ADK17000.1, ADK17001.1, eutN2, ADK17003.1, eutJ2, eutT2
Bacterial microcompartment, and Major intrinsic protein: ADK14256.1, ADK14257.1, eutT1, eutJ1, ADK14260.1, eutN1, eutQ1, ADK14263.1, ADK14264.1, pduL1, ADK14266.1, ADK14267.1
Ethanolamine metabolic process, and Acetate kinase EutQ: eutT1, eutJ1, ADK14260.1, eutN1, eutQ1, ADK14263.1
Bacterial microcompartments are primitive organelles composed entirely of protein subunits. The prototypical bacterial microcompartment is the carboxysome, a protein shell for sequestering carbon fixation reactions. These proteins for hexameric ..., and EutN/Ccml superfamily: ADK13780.1, ADK14255.1, ADK14855.1, ADK14856.1, ADK15337.1, ADK16115.1, ADK16994.1, ADK16995.1, pduL2, ADK16998.1
Bacterial microcompartment shell protein PduB, and cob(I)yrinic acid a,c-diamide adenosyltransferase activity: ADK14255.1, ADK14855.1, ADK14856.1, ADK15337.1, ADK16115.1
Structural constituent of carboxysome, and EutN/Ccml superfamily: ADK13780.1, ADK16994.1, ADK16995.1, pduL2, ADK16998.1
Mixed, incl. Ribosome biogenesis, and YabP family: prmA, ADK13869.1, ADK13870.1, ADK13871.1, ADK13873.1, ADK13874.1, ADK13875.1, ybeY, era, recO, ADK13880.1, ADK13881.1, cdd
NADPH-dependent butanol dehydrogenase, and Aldehyde dehydrogenase family: ADK14909.1, adh1, ADK16991.1, ADK16997.1, ADK17008.1
Mixed, incl. K Homology domain, type 2, and Domain of unknown function DUF4342: ADK13875.1, ybeY, era, recO, ADK13880.1, ADK13881.1, cdd
Mixed, incl. Portal protein, and Terminase large subunit-like, ATPase domain: ADK14742.1, ADK14743.1, ADK14744.1, ADK14746.1, ADK14747.1, ADK14748.1
Mixed, incl. CPE0013-like superfamily, and FAD dependent oxidoreductase: ADK13122.1, ADK13123.1, ADK13124.1, ADK13125.1, ADK13126.1, ADK13896.1, ADK13950.1, ADK15161.1, ADK15200.1, ADK16118.1, ADK16119.1, ADK16408.1, ADK16409.1, ADK16410.1, ADK16771.1, ADK16772.1, ADK16773.1, ADK16774.1, ADK16775.1
Mixed, incl. CPE0013-like superfamily, and FAD dependent oxidoreductase: ADK13122.1, ADK13123.1, ADK13124.1, ADK13125.1, ADK13126.1, ADK13950.1, ADK15161.1, ADK16772.1, ADK16773.1, ADK16774.1, ADK16775.1
Mixed, incl. CPE0013-like superfamily, and FAD dependent oxidoreductase: ADK13122.1, ADK13123.1, ADK13124.1, ADK13125.1, ADK13126.1
Mixed, incl. Sigma-54 interaction domain, ATP-binding site 2, and Sugar transport: ADK13220.1, rbsA, ADK13222.1, ADK13472.1, ADK13513.1, ADK13671.1, ADK13779.1, ADK13900.1, aroP, ADK13952.1, ADK13953.1, ADK13955.1, nhaC, rbsB, ADK14455.1, ADK14837.1, ADK14838.1, ADK14839.1, ADK14840.1, ADK15072.1, ADK15074.1, ADK15075.1, ADK15115.1, ADK15141.1, ADK15328.1, ADK15330.1, ADK15376.1, ADK15472.1, stc2, ADK16045.1, ADK16046.1, ADK16047.1, bmp, ADK16267.1, ADK16268.1, ADK16334.1, ADK16525.1, ADK16526.1, ADK16527.1, ADK16528.1, ADK16667.1, ADK16668.1, ADK16669.1, ADK16670.1, ADK16671.1, ADK16760.1, ADK16761.1, ADK16942.1, ADK16984.1, ADK16985.1, ADK16986.1, ADK16987.1, ADK17059.1, ADK17064.1, ADK17065.1, ADK17253.1, ADK17254.1, ADK17255.1
Mixed, incl. Sigma-54 interaction domain, ATP-binding site 2, and ABC transporter, permease: ADK13220.1, rbsA, ADK13222.1, ADK13472.1, ADK13779.1, rbsB, ADK15072.1, ADK15074.1, ADK15075.1, ADK15328.1, ADK15330.1, ADK15472.1, stc2, ADK16045.1, ADK16046.1, ADK16047.1, bmp, ADK16267.1, ADK16268.1, ADK16334.1, ADK16525.1, ADK16526.1, ADK16527.1, ADK16528.1, ADK16671.1, ADK16942.1, ADK16984.1, ADK16985.1, ADK16986.1, ADK16987.1, ADK17064.1, ADK17065.1, ADK17253.1, ADK17254.1, ADK17255.1
ABC transporter, permease, and Periplasmic binding protein-like I: ADK13220.1, rbsA, ADK13222.1, rbsB, ADK15328.1, ADK15330.1, ADK16045.1, ADK16046.1, ADK16047.1, bmp, ADK16525.1, ADK16526.1, ADK16527.1, ADK16528.1, ADK16984.1, ADK16985.1, ADK16986.1, ADK16987.1
Sugar transport: ADK13220.1, rbsA, ADK13222.1, rbsB, ADK16525.1, ADK16526.1, ADK16527.1, ADK16528.1
ABC transporter, permease, and ABC transporter substrate-binding protein PnrA-like: ADK16045.1, ADK16046.1, ADK16047.1, bmp, ADK16984.1, ADK16985.1, ADK16986.1, ADK16987.1
Sigma-54 interaction domain, ATP-binding site 2, and Amidohydrolase: ADK13779.1, ADK15472.1, stc2, ADK16334.1, ADK16671.1, ADK16942.1, ADK17064.1, ADK17065.1, ADK17253.1, ADK17254.1, ADK17255.1
Sigma-54 interaction domain, ATP-binding site 2: ADK13779.1, ADK16334.1, ADK16671.1, ADK16942.1, ADK17253.1
Mixed, incl. Secondary active transmembrane transporter activity, and Sodium/solute symporter: ADK13513.1, ADK13671.1, ADK13900.1, aroP, ADK13952.1, ADK13953.1, ADK13955.1, nhaC, ADK14455.1, ADK14837.1, ADK14838.1, ADK14839.1, ADK14840.1, ADK15115.1, ADK15141.1, ADK15376.1, ADK16670.1, ADK16760.1, ADK16761.1, ADK17059.1
Mixed, incl. YabP family, and PUA-like superfamily: prmA, ADK13869.1, ADK13870.1, ADK13871.1, ADK13873.1, ADK13874.1
Mixed, incl. Sodium/solute symporter, and CstA, N-terminal domain: ADK13513.1, ADK13671.1, ADK13900.1, aroP, ADK14455.1, ADK15115.1, ADK15141.1, ADK15376.1, ADK16670.1, ADK16760.1, ADK16761.1, ADK17059.1
CstA, N-terminal domain, and Sodium:dicarboxylate symporter: ADK13513.1, ADK14455.1, ADK15141.1, ADK15376.1, ADK16760.1, ADK16761.1
Mostly uncharacterized, incl. Nuclease activity, and Biological process involved in interspecies interaction between organisms: ADK13416.1, ADK13417.1, ADK13418.1, ADK13419.1, ADK13420.1, ADK13421.1, ADK13422.1, ADK13423.1, ADK13424.1, ADK13425.1, ADK13426.1, ADK13427.1, ADK13428.1, ADK13429.1, ADK13430.1, ADK13431.1, ADK13432.1, ADK13433.1, ADK13434.1, ADK13435.1, ADK13436.1, ADK13437.1, ADK13438.1, ADK13439.1, ADK13441.1, ADK13442.1, ADK13443.1, ADK13444.1, ADK13445.1, ADK13446.1, ADK13447.1, ADK13448.1, ADK13449.1, ADK13450.1, ADK13451.1, ADK13452.1, ADK13453.1, ADK13454.1, ADK13455.1, ADK13456.1, ADK13457.1, ADK13458.1, ADK13459.1, ADK13460.1, ADK13462.1, ADK16691.1, ADK16693.1, ADK16694.1, ADK16696.1, ADK16697.1, ADK16698.1
Mostly uncharacterized, incl. tRNA endonuclease-like domain superfamily, and DNA polymerase activity: ADK13416.1, ADK13417.1, ADK13418.1, ADK13419.1, ADK13420.1, ADK13421.1, ADK13422.1, ADK13423.1, ADK13424.1, ADK13425.1, ADK13426.1, ADK13427.1, ADK13428.1, ADK13429.1, ADK13430.1, ADK13432.1, ADK13433.1, ADK13434.1, ADK13435.1, ADK13436.1, ADK13437.1, ADK13438.1, ADK13439.1, ADK13441.1, ADK13442.1, ADK13443.1, ADK13444.1, ADK13445.1, ADK13446.1, ADK13447.1, ADK13448.1, ADK13449.1, ADK13451.1, ADK13458.1, ADK13459.1, ADK16691.1, ADK16693.1, ADK16694.1, ADK16696.1, ADK16697.1, ADK16698.1
Mixed, incl. DNA polymerase activity, and VRR-NUC domain: ADK13416.1, ADK13417.1, ADK13418.1, ADK13419.1, ADK13420.1, ADK13421.1, ADK13422.1, ADK13423.1, ADK13424.1, ADK13425.1, ADK13426.1, ADK13427.1, ADK13428.1, ADK13458.1, ADK13459.1, ADK16691.1, ADK16693.1, ADK16694.1, ADK16696.1, ADK16697.1, ADK16698.1
Mixed, incl. VRR-NUC domain, and Virulence-associated protein E: ADK13418.1, ADK13419.1, ADK13420.1, ADK13421.1, ADK13423.1, ADK13424.1, ADK13425.1, ADK13426.1, ADK13428.1, ADK16691.1, ADK16693.1, ADK16694.1, ADK16696.1, ADK16697.1, ADK16698.1
Mixed, incl. Virulence-associated protein E, and Protein of unknown function DUF2800: ADK13418.1, ADK13419.1, ADK13420.1, ADK13421.1, ADK13423.1, ADK13424.1
Mixed, incl. VRR-NUC domain, and Virulence-associated protein E: ADK16691.1, ADK16693.1, ADK16694.1, ADK16696.1, ADK16697.1, ADK16698.1
Mixed, incl. Biological process involved in interspecies interaction between organisms, and Sulfate reduction: ADK13429.1, ADK13430.1, ADK13432.1, ADK13434.1, ADK13435.1, ADK13436.1, ADK13437.1, ADK13438.1, ADK13442.1, ADK13443.1, ADK13444.1, ADK13445.1, ADK13446.1, ADK13448.1, ADK13449.1, ADK13451.1
Mixed, incl. Host cell cytoplasm, and Terminase large subunit-like, ATPase domain: ADK13434.1, ADK13435.1, ADK13436.1, ADK13437.1, ADK13438.1
